Carbon fixation in photosynthetic organisms - Plasmodium cynomolgi
KEGG pathway pcy00710
Organism: Plasmodium cynomolgi (Eukaryotes > Protists > Alveolates > Apicomplexans)
The steps and any description are KEGG's general ones. This genome's genes are matched to them by orthology.
Class: Metabolism > Energy metabolism

Reductive pentose phosphate cycle (Calvin cycle) (module M00165, partly present):
Step 1: CO2 + D-Ribulose 1,5-bisphosphate => 3-Phospho-D-glycerate. Reaction R00024. No gene is listed for this step.
Step 2: 3-Phospho-D-glycerate => 3-Phospho-D-glyceroyl phosphate. ATP + 3-Phospho-D-glycerate <=> ADP + 3-Phospho-D-glyceroyl phosphate (R01512, EC 2.7.2.3). Catalysed by phosphoglycerate kinase: PCYB_073010.
Step 3: 3-Phospho-D-glyceroyl phosphate => D-Glyceraldehyde 3-phosphate. D-Glyceraldehyde 3-phosphate + Orthophosphate + NAD+ <=> 3-Phospho-D-glyceroyl phosphate + NADH + H+ (R01061, EC 1.2.1.12). Catalysed by glyceraldehyde 3-phosphate dehydrogenase (phosphorylating): PCYB_125230.
Step 4: D-Glyceraldehyde 3-phosphate <=> Glycerone phosphate (R01015, EC 5.3.1.1). Catalysed by triosephosphate isomerase (TIM): PCYB_083100, PCYB_127520.
Step 5: D-Glyceraldehyde 3-phosphate + Glycerone phosphate => D-Fructose 1,6-bisphosphate. D-Fructose 1,6-bisphosphate <=> Glycerone phosphate + D-Glyceraldehyde 3-phosphate (R01068, EC 4.1.2.13). Catalysed by fructose-bisphosphate aldolase, class I: PCYB_127030.
Step 6: D-Fructose 1,6-bisphosphate => D-Fructose 6-phosphate. Reaction R00762. No gene is listed for this step.
Step 7: D-Fructose 6-phosphate + D-Glyceraldehyde 3-phosphate <=> D-Erythrose 4-phosphate + D-Xylulose 5-phosphate (R01067, EC 2.2.1.1). Catalysed by transketolase: PCYB_114610.
Step 8: D-Erythrose 4-phosphate + Glycerone phosphate => Sedoheptulose 1,7-bisphosphate. Sedoheptulose 1,7-bisphosphate <=> Glycerone phosphate + D-Erythrose 4-phosphate (R01829, EC 4.1.2.13). Catalysed by fructose-bisphosphate aldolase, class I: PCYB_127030.
Step 9: From the product of step 7: D-Erythrose 4-phosphate + D-Fructose 6-phosphate => Sedoheptulose 7-phosphate + D-Glyceraldehyde 3-phosphate. Reaction R08575. No gene is listed for this step.
Step 10: From the product of step 8: Sedoheptulose 1,7-bisphosphate => Sedoheptulose 7-phosphate. Reaction R01845. No gene is listed for this step.
Step 11: Sedoheptulose 7-phosphate + D-Glyceraldehyde 3-phosphate <=> D-Ribose 5-phosphate + D-Xylulose 5-phosphate (R01641, EC 2.2.1.1). Catalysed by transketolase: PCYB_114610.
Step 12: D-Ribose 5-phosphate <=> D-Ribulose 5-phosphate (R01056, EC 5.3.1.6). Catalysed by ribose 5-phosphate isomerase A: PCYB_102710.
Step 13: From the product of step 11: D-Xylulose 5-phosphate => D-Ribulose 5-phosphate. D-Ribulose 5-phosphate <=> D-Xylulose 5-phosphate (R01529, EC 5.1.3.1). Catalysed by ribulose-phosphate 3-epimerase: PCYB_144570.
Step 14: D-Ribulose 5-phosphate => D-Ribulose 1,5-bisphosphate. Reaction R01523. No gene is listed for this step.

C4-dicarboxylic acid cycle, phosphoenolpyruvate carboxykinase type (module M00170, partly present):
Step 1: Phosphoenolpyruvate => Oxaloacetate. Orthophosphate + Oxaloacetate <=> H2O + Phosphoenolpyruvate + CO2 (R00345, EC 4.1.1.31). Catalysed by phosphoenolpyruvate carboxylase: PCYB_133190.
Step 2: Oxaloacetate <=> L-Aspartate. L-Aspartate + 2-Oxoglutarate <=> Oxaloacetate + L-Glutamate (R00355, EC 2.6.1.1). Catalysed by aspartate aminotransferase, mitochondrial: PCYB_042570.
Step 3: L-Aspartate <=> Oxaloacetate. Reaction R00355 (PCYB_042570), as in step 2 of module M00170.
Step 4: Oxaloacetate => Phosphoenolpyruvate. ATP + Oxaloacetate <=> ADP + Phosphoenolpyruvate + CO2 (R00341, EC 4.1.1.49). Catalysed by phosphoenolpyruvate carboxykinase (ATP): PCYB_122090.
